phosphate acquisition

Organism: Medicago truncatula
Source: MtruncatulaCyc table of 20230103 (computationally predicted pathway/genome database)

Identifier: PWY-6348
Pathway class: Phosphorus Compound Metabolism
Evidence in the reference record: computational

Summary (from the reference record of this pathway):
General Background Plant growth and development requires macro and micronutrients, some of which are available only from external sources like the soil in which they grow. Phosphorous is one such essential macronutrient, it is usually absorbed and utilized by the plants in the form of phosphate (also known as inorganic phosphate, or Pi) [PMID 18713395]. Many soils are deficient in phosphate, leading to phosphate starvation for plants growing in them. Plants develop several strategies to overcome phosphate limitation, including morphological, biochemical and physiological responses to enhance the acquisition of this vital macronutrient. These combined responses enhance the chances of plants to survive the prospects of phosphate starvation. Due to continous leaching, ancient soils are known to become limited in the availability of phosphate. Once absorbed, the phosphate is utilized inside the cells at optimum cellular concentration for the various developmental and biochemical processes. Phosphate acquisition is a complicated process and has various modified routes. The phosphate homeostasis is maintained by acquisition, limited consumption and effective recycling, when the supply and demand is not equitable. The molecular basis for these strategies is being studied in a number of species [PMID 19168668]. The Gulf Ryegrass is an ideal model plant as it hyperaccumulates phosphate utilizing multiple acquisition and mobilization systems under varying phosphate regimes [PMID 1882180]. In some plants the chief enzymes that partcipate in the transport and recycling of phosphate are developmentally regulated [PMID 12021284]. About This Pathway The Purple Acid Phosphatases (PAP's) are said to play a role in phosphate salvaging when cells are depleted or starved of phosphate and under oxidative stress. Thus PAP's are crucial for the cellular metabolism and energy transduction processes. PAP's have also been isolated from mammalian and fungal sources, although the physiological function of these enzymes has yet to be established [PMID 10510276]. Genes encoding such enzymes are also present in some bacteria, including cyanobacteria, but their role is not clear. It has been suggested that they prevent damage caused by generated by invaded host cells (mycobacteria) or by the light-harvesting complex (cyanobacteria) [PMID 11024303]. However, the enzyme of Burkholderia cenocepacia J2315 is induced by lack of phosphate and excreted from the cell, suggesting it may be involved in phosphate acquisition [PMID 19376213]. The PAP enzymes may exist in two forms: the inactive purple form, where the redox-active iron is in the ferric state, and the active pink form, where the iron is reduced to the ferrous state.The PAP's are expressed in a tissue specific manner and often exist as isozymes [PMID 16244908, 15375722]. The isozymes exhibit variation in molecular structure, substrate specficity and localization. Some PAP's, such as alkaline peroxidase / purple acid phosphatase from Solanum lycopersicum, are multifunctional enzymes that have both a purple acid phosphatase and an alkaline peroxidase function. These enzymes are hypothesized to function in the production of reactive oxygen species (ROS) [PMID 12473124]. The phosphatase and oxygen radical-generating activities of PAP's are functionally independent, similar to those of mammalian PAP [PMID 11890682].

Steps:
1. a phosphate monoester + H2O => an alcohol + phosphate (EC 3.1.3.2; ACID-PHOSPHATASE-RXN)
   enzyme: acid phosphatase / phosphotransferase, encoded by MtrunA17_Chr1g0168451, MtrunA17_Chr1g0178831, MtrunA17_Chr1g0186301, MtrunA17_Chr1g0191511, MtrunA17_Chr1g0211041, MtrunA17_Chr2g0304741, MtrunA17_Chr3g0098721, MtrunA17_Chr3g0121411, MtrunA17_Chr4g0019071, MtrunA17_Chr4g0019081, MtrunA17_Chr4g0019091, MtrunA17_Chr4g0064541, MtrunA17_Chr5g0443881, MtrunA17_Chr6g0453731, MtrunA17_Chr6g0479451, MtrunA17_Chr6g0487381, MtrunA17_Chr7g0265641, MtrunA17_Chr7g0266131, MtrunA17_Chr7g0266151, MtrunA17_Chr8g0334461, MtrunA17_Chr8g0334471, MtrunA17_Chr8g0340021, MtrunA17_Chr8g0340031, MtrunA17_Chr8g0340811, MtrunA17_Chr8g0340821, MtrunA17_Chr8g0356021, MtrunA17_Chr8g0356651, MtrunA17_Chr8g0356661, MtrunA17_Chr8g0356671, MtrunA17_Chr8g0375761, MtrunA17_Chr8g0375781, MtrunA17_Chr8g0375791, MtrunA17_Chr8g0375811, MtrunA17_Chr8g0375821, MtrunA17_Chr8g0375891, MtrunA17_Chr8g0375901, MtrunA17_Chr8g0375921, MtrunA17_Chr8g0393271

Genes (38): MtrunA17_Chr1g0168451, MtrunA17_Chr1g0178831, MtrunA17_Chr1g0186301, MtrunA17_Chr1g0191511, MtrunA17_Chr1g0211041, MtrunA17_Chr2g0304741, MtrunA17_Chr3g0098721, MtrunA17_Chr3g0121411, MtrunA17_Chr4g0019071, MtrunA17_Chr4g0019081, MtrunA17_Chr4g0019091, MtrunA17_Chr4g0064541, MtrunA17_Chr5g0443881, MtrunA17_Chr6g0453731, MtrunA17_Chr6g0479451, MtrunA17_Chr6g0487381, MtrunA17_Chr7g0265641, MtrunA17_Chr7g0266131, MtrunA17_Chr7g0266151, MtrunA17_Chr8g0334461, MtrunA17_Chr8g0334471, MtrunA17_Chr8g0340021, MtrunA17_Chr8g0340031, MtrunA17_Chr8g0340811, MtrunA17_Chr8g0340821, MtrunA17_Chr8g0356021, MtrunA17_Chr8g0356651, MtrunA17_Chr8g0356661, MtrunA17_Chr8g0356671, MtrunA17_Chr8g0375761, MtrunA17_Chr8g0375781, MtrunA17_Chr8g0375791, MtrunA17_Chr8g0375811, MtrunA17_Chr8g0375821, MtrunA17_Chr8g0375891, MtrunA17_Chr8g0375901, MtrunA17_Chr8g0375921, MtrunA17_Chr8g0393271
